A KEGG organism pathway
Organism: Mannheimia bovis (Prokaryotes > Bacteria > other Gammaproteobacteria > Mannheimia)
Genes are placed on KEGG's reference pathway by orthology. The organism may not use every step.

[Genes]
  wecA (ICJ55_01385): UDP-N-acetylglucosamine--undecaprenyl-phosphate N-acetylglucosaminephosphotransferase [K02851; EC 2.7.8.33, 2.7.8.35]
  rffM (ICJ55_03510): lipopolysaccharide N-acetylmannosaminouronosyltransferase [K02852; EC 2.4.1.180]
  ICJ55_03500: TDP-N-acetylfucosamine:lipid II N-acetylfucosaminyltransferase [K12582; EC 2.4.1.325]
  cysE (ICJ55_01000): serine O-acetyltransferase [K00640; EC 2.3.1.30]

The pathway described above: Exopolysaccharide biosynthesis - Mannheimia bovis
KEGG pathway mbos00543
Class: Metabolism > Glycan biosynthesis and metabolism
